Pathway: Protein export - Plasmodium yoelii
KEGG pathway pyo03060
Organism: Plasmodium yoelii (Eukaryotes > Protists > Alveolates > Apicomplexans)
Genes are placed on KEGG's reference pathway by orthology. The organism may not use every step.
Class: Genetic Information Processing > Folding, sorting and degradation

Genes
- PY17X_0702600: mitochondrial inner membrane protein OXA1, putative [K03217]
- PY17X_1317600: signal recognition particle subunit SRP54, putative [K03106; EC 3.6.5.4]
- PY17X_1364700: uncharacterized protein [K10956]
- PY17X_0709200: protein transport protein SEC61 subunit beta, putative [K09481]
- PY17X_0307500: protein translocase SEC61 complex subunit gamma [K07342]
- PY17X_1305800: translocation protein SEC62, putative [K12275]
- PY17X_1419000: uncharacterized protein [K09540]
- PY17X_0822200: endoplasmic reticulum chaperone BiP, putative [K09490; EC 5.6.1.10]
- PY17X_0214500: signal recognition particle subunit SRP9, putative [K03109]
- PY17X_0604700: signal recognition particle subunit SRP14, putative [K03104]
- PY17X_1434300: uncharacterized protein [K03105]
- PY17X_1143800: uncharacterized protein [K13431]
- PY17X_1462500: signal recognition particle receptor subunit beta, putative [K12272]
- PY17X_0717200: arsenical pump-driving ATPase, putative [K01551; EC 7.3.2.7, 7.3.-.-]
- PY17X_1306300: conserved protein, unknown function [K23387]
- PY17X_1012800: signal peptidase complex subunit SPC1, putative [K12946; EC 3.4.-.-]
- PY17X_0419800: microsomal signal peptidase 22 kDa subunit [K12948; EC 3.4.-.-]
- PY17X_1351100: signal peptidase 18 subunit [K13280; EC 3.4.21.89]
